Organism: Halcyon senegalensis. Proteins placed by automatic annotation (unreviewed entries).

Member: purine-nucleoside phosphorylase (EC 2.4.2.1). Genes: Pnp (HALSEN_R03477, A0A851Z740)
  guanosine + phosphate = alpha-D-ribose 1-phosphate + guanine [RHEA:13233]
  inosine + phosphate = alpha-D-ribose 1-phosphate + hypoxanthine [RHEA:27646]
  2'-deoxyguanosine + phosphate = 2-deoxy-alpha-D-ribose 1-phosphate + guanine [RHEA:27738]
  2'-deoxyinosine + phosphate = 2-deoxy-alpha-D-ribose 1-phosphate + hypoxanthine [RHEA:27750]

Pathway: purine nucleoside salvage (purine metabolism) in Halcyon senegalensis.
